Organism: Punica granatum
Source: MapMan bin assignment (PLAZA 5.0)

Genes assigned to this bin (2):
- PGR102G0378
- PGR119G0526

MapMan bin: Lipid metabolism > glycerolipid biosynthesis > phosphatidylcholine > aminoalcohol phosphotransferase
Identifier: 5.2.5.4
Parent bin: Lipid metabolism > glycerolipid biosynthesis > phosphatidylcholine
